Organism: Rattus norvegicus
Source: TargetScanHuman 8.0
Method: default predictions from seed matches in 3' UTRs; a lower score predicts stronger repression; sites lie in this species' sequence aligned to the human 3' UTR, and genes are matched by the human symbol

Cumulative weighted context++ score -0.4 or lower (2):
- Efemp1 (EGF-like fibulin extracellular matrix protein 1)
- Zfp91 (zinc finger protein 91)

Score from -0.4 to -0.2 (25):
- Eif4h (eukaryotic translation initiation factor 4H)
- Fubp3 (far upstream element binding protein 3)
- Hspbap1 (HSPB1 associated protein 1)
- Msl2 (MSL complex subunit 2)
- Srsf10 (serine and arginine rich splicing factor 10)
- Rbms1 (RNA binding motif, single stranded interacting protein 1)
- Atxn7 (ataxin 7)
- Memo1 (mediator of cell motility 1)
- Zfp608 (zinc finger protein 608)
- Med13 (mediator complex subunit 13)
- Papola (poly (A) polymerase alpha)
- Cxxc5 (CXXC finger protein 5)
- Fam168b (family with sequence similarity 168, member B)
- Tmem167b (transmembrane protein 167B)
- Prpf19 (pre-mRNA processing factor 19)
- Nr3c2 (nuclear receptor subfamily 3, group C, member 2)
- Arf6 (ARF GTPase 6)
- C15orf48
- Luzp2 (leucine zipper protein 2)
- Ankrd34b (ankyrin repeat domain 34B)
- Wasl (WASP like actin nucleation promoting factor)
- Gpr85 (G protein-coupled receptor 85)
- C7orf41
- Unkl (unk like zinc finger)
- Prrg1 (proline rich and Gla domain 1)

Score weaker than -0.2, or not scored (59):
Abhd2, Adnp, Ahcyl2, Armcx3, Cacna1g, Ccer1, Cdh6, Chp1, Ctc1, Dhx40, Dpp8, Dtna, Dynll2, Eif4e3, Elf2, Faf2, Fos, Foxo3, Fzd3, Gopc, Gprasp3, Hacd2, Jrkl, Kdm5a, Kiaa1958,
Magt1, Marchf6, Matr3, Meis1, Nutf2, Pax5, Pea15, Pfkm, Rabep1, Rad51d, Ranbp2, Rnf11, Rnf216, Rspo3, Senp2, Sgms2, Slc23a2, Slc24a2, Slc8a1, Smyd4, Spred1, Sptbn1, Srsf1, Stxbp4, Tcerg1,
Tm9sf3, Traf3, Trim41, Ttbk2, Ube2w, Usp15, Usp2, Zc3h12c, Zc3h7b

microRNA family: miR-28-3p (seed ACUAGAU)
Members: rno-miR-28-3p CACUAGAUUGUGAGCUCCUGGA
